A KEGG organism pathway
Organism: Fermentimonas caenicola (Prokaryotes > Bacteria > Bacteroidota > Fermentimonas)
Genes are placed on KEGG's reference pathway by orthology. The organism may not use every step.
Only part of this genome's gene assignments is listed here.

[Genes]
  dnaK (ING2E5B_1783): molecular chaperone DnaK [K04043]
  groL (ING2E5B_1402): chaperonin GroEL [K04077; EC 5.6.1.7]
  htpG (ING2E5B_1648): molecular chaperone HtpG [K04079]

This pathway is Integrated stress response (ISR) signaling pathway - Fermentimonas caenicola.
KEGG pathway pbt04156
Class: Cellular Processes > Cell growth and death
